Glycolysis / Gluconeogenesis - Shewanella yunxiaonensis
KEGG pathway syk00010
Organism: Shewanella yunxiaonensis (Prokaryotes > Bacteria > other Gammaproteobacteria > Shewanella)
Genes are placed on KEGG's reference pathway by orthology. The organism may not use every step.
Class: Metabolism > Carbohydrate metabolism

Glycolysis is the process of converting glucose into pyruvate and generating small amounts of ATP (energy) and NADH (reducing power). It is a central pathway that produces important precursor metabolites: six-carbon compounds of glucose-6P and fructose-6P and three-carbon compounds of glycerone-P, glyceraldehyde-3P, glycerate-3P, phosphoenolpyruvate, and pyruvate. Acetyl-CoA, another important precursor metabolite, is produced by oxidative decarboxylation of pyruvate. When the enzyme genes of this pathway are examined in completely sequenced genomes, the reaction steps of three-carbon compounds from glycerone-P to pyruvate form a conserved core module, which is found in almost all organisms and which sometimes contains operon structures in bacterial genomes. Gluconeogenesis is a synthesis pathway of glucose from noncarbohydrate precursors. It is essentially a reversal of glycolysis with minor variations of alternative paths.

Glycolysis, core module involving three-carbon compounds (module M00002, complete in this genome):
1. Glycerone phosphate <=> D-Glyceraldehyde 3-phosphate. D-Glyceraldehyde 3-phosphate <=> Glycerone phosphate (R01015, EC 5.3.1.1). Catalysed by triosephosphate isomerase (TIM): tpiA (KDN34_03980).
2. D-Glyceraldehyde 3-phosphate <=> 3-Phospho-D-glyceroyl phosphate. D-Glyceraldehyde 3-phosphate + Orthophosphate + NAD+ <=> 3-Phospho-D-glyceroyl phosphate + NADH + H+ (R01061, EC 1.2.1.12). Catalysed by glyceraldehyde 3-phosphate dehydrogenase (phosphorylating): KDN34_09100, gap (KDN34_09110).
3. 3-Phospho-D-glyceroyl phosphate <=> 3-Phospho-D-glycerate. ATP + 3-Phospho-D-glycerate <=> ADP + 3-Phospho-D-glyceroyl phosphate (R01512, EC 2.7.2.3). Catalysed by phosphoglycerate kinase: KDN34_03470.
4. 3-Phospho-D-glycerate <=> 2-Phospho-D-glycerate. 2-Phospho-D-glycerate <=> 3-Phospho-D-glycerate (R01518, EC 5.4.2.12). Catalysed by 2,3-bisphosphoglycerate-independent phosphoglycerate mutase: gpmM (KDN34_00210).
5. 2-Phospho-D-glycerate <=> Phosphoenolpyruvate. 2-Phospho-D-glycerate <=> Phosphoenolpyruvate + H2O (R00658, EC 4.2.1.11). Catalysed by enolase 1/2/3: eno (KDN34_11355).
6. Phosphoenolpyruvate => Pyruvate. ATP + Pyruvate <=> ADP + Phosphoenolpyruvate (R00200, EC 2.7.1.40). Catalysed by pyruvate kinase: pyk (KDN34_09355).

Pyruvate oxidation, pyruvate => acetyl-CoA (module M00307, complete in this genome):
1. Pyruvate + Thiamin diphosphate => 2-(alpha-Hydroxyethyl)thiamine diphosphate. Pyruvate + Thiamin diphosphate <=> 2-(alpha-Hydroxyethyl)thiamine diphosphate + CO2 (R00014, EC 1.2.4.1). Catalysed by pyruvate dehydrogenase E1 component: aceE (KDN34_01390).
2. 2-(alpha-Hydroxyethyl)thiamine diphosphate + Enzyme N6-(lipoyl)lysine <=> [Dihydrolipoyllysine-residue acetyltransferase] S-acetyldihydrolipoyllysine + Thiamin diphosphate (R03270, EC 1.2.4.1). Catalysed by pyruvate dehydrogenase E1 component: aceE.
3. [Dihydrolipoyllysine-residue acetyltransferase] S-acetyldihydrolipoyllysine <=> Acetyl-CoA + Enzyme N6-(dihydrolipoyl)lysine. Acetyl-CoA + Enzyme N6-(dihydrolipoyl)lysine <=> CoA + [Dihydrolipoyllysine-residue acetyltransferase] S-acetyldihydrolipoyllysine (R02569, EC 2.3.1.12). Catalysed by pyruvate dehydrogenase E2 component (dihydrolipoyllysine-residue acetyltransferase): aceF (KDN34_01395).
- Alternative to steps 1-3: Pyruvate => Acetyl-CoA. Pyruvate + CoA + NAD+ <=> Acetyl-CoA + CO2 + NADH + H+ (R00209, EC 1.2.1.104). Catalysed by pyruvate dehydrogenase E1 component: aceE; dihydrolipoyl dehydrogenase: lpdA (KDN34_01400); pyruvate dehydrogenase E2 component (dihydrolipoyllysine-residue acetyltransferase): aceF.
4. Enzyme N6-(dihydrolipoyl)lysine <=> Enzyme N6-(lipoyl)lysine. Enzyme N6-(dihydrolipoyl)lysine + NAD+ <=> Enzyme N6-(lipoyl)lysine + NADH + H+ (R07618, EC 1.8.1.4). Catalysed by dihydrolipoyl dehydrogenase: lpdA.

Glycolysis (Embden-Meyerhof pathway), glucose => pyruvate (module M00001, partly present):
1. alpha-D-Glucose => alpha-D-Glucose 6-phosphate. Reaction R01786 or R02189 or R09085. No gene is listed for this step.
2. alpha-D-Glucose 6-phosphate <=> D-Fructose 6-phosphate (R13199, EC 5.3.1.9). Catalysed by glucose-6-phosphate isomerase: pgi (KDN34_04875).
3. D-Fructose 6-phosphate => D-Fructose 1,6-bisphosphate. Reaction R00756 or R05805. No gene is listed for this step.
4. D-Fructose 1,6-bisphosphate <=> Glycerone phosphate + D-Glyceraldehyde 3-phosphate (R01068, EC 4.1.2.13). Catalysed by fructose-bisphosphate aldolase, class II: fba (KDN34_03475).
5. Glycerone phosphate <=> D-Glyceraldehyde 3-phosphate. Reaction R01015 (tpiA), as in step 1 of module M00002.
6. D-Glyceraldehyde 3-phosphate <=> 3-Phospho-D-glyceroyl phosphate. Reaction R01061 (KDN34_09100, gap), as in step 2 of module M00002.
7. 3-Phospho-D-glyceroyl phosphate <=> 3-Phospho-D-glycerate. Reaction R01512 (KDN34_03470), as in step 3 of module M00002.
8. 3-Phospho-D-glycerate <=> 2-Phospho-D-glycerate. Reaction R01518 (gpmM), as in step 4 of module M00002.
9. 2-Phospho-D-glycerate <=> Phosphoenolpyruvate. Reaction R00658 (eno), as in step 5 of module M00002.
10. Phosphoenolpyruvate => Pyruvate. Reaction R00200 (pyk), as in step 6 of module M00002.

Further reactions:
- D-Fructose 1,6-bisphosphate => D-Fructose 6-phosphate. D-Fructose 1,6-bisphosphate + H2O <=> D-Fructose 6-phosphate + Orthophosphate (R00762, EC 3.1.3.11). Catalysed by fructose-1,6-bisphosphatase I: KDN34_15040.
- alpha-D-Glucose <=> beta-D-Glucose (R01602, EC 5.1.3.3). Catalysed by aldose 1-epimerase: KDN34_14820.
- alpha-D-Glucose 6-phosphate <=> beta-D-Glucose 6-phosphate (R02739, EC 5.1.3.15, 5.3.1.9). Catalysed by glucose-6-phosphate 1-epimerase: KDN34_07375; glucose-6-phosphate isomerase: pgi.
- alpha-D-Glucose 6-phosphate <=> beta-D-Fructose 6-phosphate (R02740, EC 5.3.1.9). Catalysed by glucose-6-phosphate isomerase: pgi.
- Pyruvate <=> Phosphoenolpyruvate. ATP + Pyruvate + H2O <=> AMP + Phosphoenolpyruvate + Orthophosphate (R00199, EC 2.7.9.2). Catalysed by pyruvate, water dikinase: ppsA (KDN34_08000).
- Acetate => Acetyl-CoA. ATP + Acetate + CoA <=> AMP + Diphosphate + Acetyl-CoA (R00235, EC 6.2.1.1). Catalysed by acetyl-CoA synthetase: acs (KDN34_07955).
- Acetaldehyde <=> Acetate. Acetaldehyde + NADP+ + H2O <=> Acetate + NADPH + H+ (R00711, EC 1.2.1.-). Catalysed by aldehyde dehydrogenase: KDN34_04635.
- (S)-Lactate <=> Pyruvate. (S)-Lactate + NAD+ <=> Pyruvate + NADH + H+ (R00703, EC 1.1.1.27). Catalysed by L-lactate dehydrogenase: KDN34_03925.
- Ethanol <=> Acetaldehyde. Ethanol + NAD+ <=> Acetaldehyde + NADH + H+ (R00754, EC 1.1.1.1). Catalysed by S-(hydroxymethyl)glutathione dehydrogenase / alcohol dehydrogenase: KDN34_07975; alcohol dehydrogenase: yiaY (KDN34_04155).
- D-Glucose 1-phosphate <=> alpha-D-Glucose 6-phosphate (R00959, EC 5.4.2.2). Catalysed by phosphoglucomutase: pgm (KDN34_08855).
- D-Glucose => alpha-D-Glucose 6-phosphate. Protein N(pi)-phospho-L-histidine + D-Glucose <=> Protein histidine + alpha-D-Glucose 6-phosphate (R02738, EC 2.7.1.199). Catalysed by sugar PTS system EIIA component: crr (KDN34_08410); glucose PTS system EIICB or EIICBA component: KDN34_11650.
- Salicin => Salicin 6-phosphate. Protein N(pi)-phospho-L-histidine + Salicin <=> Protein histidine + Salicin 6-phosphate (R04394, EC 2.7.1.-). Catalysed by sugar PTS system EIIA component: crr.
- Arbutin => Arbutin 6-phosphate. Protein N(pi)-phospho-L-histidine + Arbutin <=> Protein histidine + Arbutin 6-phosphate (R05132, EC 2.7.1.-). Catalysed by sugar PTS system EIIA component: crr.

Modules complete in this genome:
- Glycolysis, core module involving three-carbon compounds (M00002)
- Pyruvate oxidation, pyruvate => acetyl-CoA (M00307)
